Organism: Paraburkholderia phenazinium. Proteins placed by automatic annotation (unreviewed entries).

Sub-pathway: L-cysteine from L-serine
Step 2 of 2: cysteine synthase (EC 2.5.1.47). Genes: SAMN05444165_5410 (A0A1N6KZS1)
  O-acetyl-L-serine + hydrogen sulfide = L-cysteine + acetate [RHEA:14829]

Pathway: L-cysteine biosynthesis (amino-acid biosynthesis) in Paraburkholderia phenazinium.
